One subsystem of EMBL GEMs Celeribacter ethanolicus NH195, a genome-scale metabolic model of Celeribacter ethanolicus NH195: 3 reactions and 3 genes.
The model file names no subsystems; reactions are grouped by the subsystem or pathway that their identifiers have in BiGG, VMH, KEGG or MetaCyc, so a group may be only a fragment of its pathway.

1. Choline dehydrogenase, EC 1.1.1.1
   Choline + NAD+ → Betaine aldehyde + H+ + NADH  (cytosol)
   Genes: WP_066706323.1 or WP_081423965.1

2. D amino acid oxidase, EC 1.4.3.3
   D-Alanine + H2O + O2 → Hydrogen peroxide + Ammonium + Pyruvate  (cytosol)
   Genes: WP_066707861.1

3. G glutamyltransferase, EC 2.3.2.2
   L-Alanine + Reduced glutathione → Cys-Gly + 5 L Glutamyl L alanine  (cytosol)

Subsystem: Other Amino Acid Metabolism